Fatty Acid Degradation in Bacillus dielmoensis
Subsystem of EMBL GEMs Bacillus dielmoensis, a genome-scale metabolic model of Bacillus dielmoensis. It holds 3 reactions and 9 genes.
The model file names no subsystems; reactions are grouped by the subsystem or pathway that their identifiers have in BiGG, VMH, KEGG or MetaCyc, so a group may be only a fragment of its pathway.

1. Acyl-CoA dehydrogenase (butanoyl-CoA), EC 1.3.99.2
   Crotonoyl-CoA + H+ + Nicotinamide adenine dinucleotide - reduced → Butanoyl-CoA + Nicotinamide adenine dinucleotide  (cytosol)
   Genes: WP_042455753.1 or WP_042458498.1 or WP_042461793.1 or WP_042463642.1 or WP_042463645.1

2. Acyl-CoA dehydrogenase (hexanoyl-CoA), EC 1.3.1.44
   H+ + Trans-Hex-2-enoyl-CoA + Nicotinamide adenine dinucleotide - reduced → Hexanoyl-CoA (n-C6:0CoA) + Nicotinamide adenine dinucleotide  (cytosol)
   Genes: WP_042463642.1 or WP_042463645.1

3. Fatty acid  CoA ligase  tetradecanoate
   ATP + Coenzyme A + Tetradecanoate (n-C14:0) → AMP + Diphosphate + Tetradecanoyl-CoA (n-C14:0CoA)  (cytosol)
   Genes: WP_042455035.1 or WP_042455178.1 or WP_042459536.1 or WP_081798145.1

Genes: WP_042455753.1, WP_042458498.1, WP_042461793.1, WP_042463642.1, WP_042463645.1, WP_042455035.1, WP_042455178.1, WP_042459536.1, WP_081798145.1